Organism: Onishia taeanensis. Proteins placed by automatic annotation (unreviewed entries).

Member: anhydro-N-acetylmuramic acid kinase (EC 2.7.1.170). Genes: anmK (SAMN05216571_1092, A0A1G7T4W5)
  1,6-anhydro-N-acetyl-beta-muramate + ATP + H2O = N-acetyl-D-muramate 6-phosphate + ADP + H(+) [RHEA:24952]

Pathway: 1,6-anhydro-N-acetylmuramate degradation (amino-sugar metabolism) in Onishia taeanensis.
